Gut microbiome atlas model msp_0590: Folate biosynthesis
Organism: unclassified Parabacteroides (metagenomic species pangenome msp_0590)
11 reactions.
The model file names no subsystems; reactions are grouped by the subsystem or pathway that their identifiers have in BiGG, VMH, KEGG or MetaCyc, so a group may be only a fragment of its pathway.

reaction | equation | compartment | EC | gene rule | PMID
GTP 7,8-8,9-dihydrolase | H2O + GTP -> Formamidopyrimidine nucleoside triphosphate | cytosol | 3.5.4.16 | - | -
Formamidopyrimidine nucleoside triphosphate 7,8-8,9-dihydrolase | H2O + Formamidopyrimidine nucleoside triphosphate <-> Formate + H+ + 2,5-Diaminopyrimidine nucleoside triphosphate | cytosol | 3.5.4.16 | - | -
GTP 7,8-8,9-dihydrolase | 2,5-Diaminopyrimidine nucleoside triphosphate <-> 2,5-Diamino-6-(5'-triphosphoryl-3',4'-trihydroxy-2'-oxopentyl)- amino-4-oxopyrimidine | cytosol | 3.5.4.16, 6.-.-.- | - | -
2-Amino-4-hydroxy-6-(erythro-1,2,3-trihydroxypropyl) | 2,5-Diamino-6-(5'-triphosphoryl-3',4'-trihydroxy-2'-oxopentyl)- amino-4-oxopyrimidine -> H2O + 7,8-Dihydroneopterin 3'-triphosphate | cytosol | 3.5.4.16 | - | -
2-Amino-4-hydroxy-6-(erythro-1,2,3-trihydroxypropyl) | 3 H2O + 7,8-Dihydroneopterin 3'-triphosphate -> 3 Phosphate + 3 H+ + Dihydroneopterin | cytosol | 3.1.3.1 | - | -
chorismate:L-glutamine aminotransferase | L-Glutamine + Chorismate -> L-Glutamate + ADC | cytosol | 2.6.1.85 | - | -
Tetrahydrofolate:L-glutamate gamma-ligase (ADP-forming) | ATP + L-Glutamate + Tetrahydrofolate -> ADP + Phosphate + H+ + THF-L-glutamate | cytosol | 6.3.2.17 | - | -
7,8-dihydropteroate:L-glutamate ligase (ADP-forming) | ATP + L-Glutamate + Dihydropteroate -> ADP + Phosphate + H+ + Dihydrofolate | cytosol | 6.3.2.12, 6.3.2.17 | - | -
2-Amino-4-hydroxy-6-hydroxymethyl-7,8-dihydropteridine:4- | ABEE + 6-hydroxymethyl dihydropterin -> H2O + Dihydropteroate | cytosol | 2.5.1.15 | - | -
ATP:2-amino-4-hydroxy-6-hydroxymethyl-7,8-dihydropteridine | ATP + 6-hydroxymethyl dihydropterin -> AMP + 2-Amino-4-hydroxy-6-hydroxymethyl-7-8-dihydropteridinediphosphate | cytosol | 2.7.6.3 | - | -
2-Amino-4-hydroxy-6-hydroxymethyl-7,8-dihydropteridine- | ABEE + 2-Amino-4-hydroxy-6-hydroxymethyl-7-8-dihydropteridinediphosphate -> PPi + Dihydropteroate | cytosol | 2.5.1.15 | - | -